UDP-alpha-D-glucuronate biosynthesis in Rhizobacter koreensis

Class: Nucleotide-sugar biosynthesis. Proteins placed by automatic annotation (unreviewed entries).

Sub-pathway: UDP-alpha-D-glucuronate from UDP-alpha-D-glucose
Step 1 of 1: UDP-glucose 6-dehydrogenase (EC 1.1.1.22). Genes: HQN59_07185 (A0A7Y6NLX9), HQN59_20780 (A0A7Y6NRZ3), HQN59_05155 (A0A7Y6TVP3)
  UDP-alpha-D-glucose + 2 NAD(+) + H2O = UDP-alpha-D-glucuronate + 2 NADH + 3 H(+) [RHEA:23596]
